Predicted complex EPX-OR13C3
Organism: Homo sapiens
Complex Portal accession: CPX-13265

Components:
1. EPX (Eosinophil peroxidase, UniProt P11678)
2. OR13C3 (Olfactory receptor 13C3, UniProt Q8NGS6)

hu.MAP: huMAP3_02685.1
Evidence: machine learning method evidence used in automatic assertion (ECO:0008004)